Pathway: Polyketide sugar unit biosynthesis - Treponema denticola
KEGG pathway tde00523
Organism: Treponema denticola (Prokaryotes > Bacteria > Spirochaetota > Treponema)
Projected from a reference pathway through KEGG orthologs, so not all of it need apply to this organism.
Class: Metabolism > Metabolism of terpenoids and polyketides

dTDP-L-Rha biosynthesis, Glc-1P => dTDP-L-Rha (module M00793, partly present):
Step 1: D-Glucose 1-phosphate => dTDP-glucose. dTTP + D-Glucose 1-phosphate <=> Diphosphate + dTDP-glucose (R02328, EC 2.7.7.24). Catalysed by glucose-1-phosphate thymidylyltransferase: rfbA (TDE_1440).
Step 2: dTDP-glucose => dTDP-4-oxo-6-deoxy-D-glucose. dTDP-glucose <=> dTDP-4-oxo-6-deoxy-D-glucose + H2O (R06513, EC 4.2.1.46). Catalysed by dTDP-glucose 4,6-dehydratase: rfbB (TDE_1441).
Step 3: dTDP-4-oxo-6-deoxy-D-glucose => dTDP-4-dehydro-beta-L-rhamnose. Reaction R06514. No gene is listed for this step.
Step 4: dTDP-4-dehydro-beta-L-rhamnose => dTDP-L-rhamnose. Reaction R02777. No gene is listed for this step.

Compounds on the reference map, across all species:
D-Glucose 1-phosphate; dTDP-4-dehydro-beta-L-rhamnose; dTDP-glucose; dTDP-6-deoxy-beta-L-talose; dTDP-L-rhamnose; dTDP-4-amino-4,6-dideoxy-D-glucose; dTDP-D-glucuronate; dTDP-3,4-dioxo-2,6-dideoxy-D-glucose; dTDP-D-fucose; dTDP-4-dimethylamino-4,6-dideoxy-5-C-methyl-D-allose; dTDP-4-oxo-5-C-methyl-L-rhamnose; dTDP-4-amino-4,6-dideoxy-5-C-methyl-D-allose; dTDP-4-oxo-6-deoxy-D-glucose; dTDP-3-oxo-6-deoxy-D-glucose; dTDP-3-oxo-4,6-dideoxy-D-glucose; dTDP-3-amino-3,4,6-trideoxy-D-glucose; dTDP-D-desosamine; dTDP-6-deoxy-D-allose; dTDP-3-methyl-4-oxo-2,6-dideoxy-L-allose; dTDP-L-mycarose; Maltol; dTDP-L-megosamine; dTDP-L-olivose; dTDP-L-oleandrose; dTDP-4-oxo-2,6-dideoxy-D-glucose; dTDP-3-amino-3,6-dideoxy-D-glucose; dTDP-4-oxo-6-deoxy-D-allose; dTDP-4-oxo-2,6-dideoxy-L-mannose; dTDP-4-oxo-2,6-dideoxy-D-allose; dTDP-D-mycaminose; dTDP-3-amino-2,3,6-trideoxy-4-keto-D-glucose; dTDP-5-dimethyl-L-lyxose; dTDP-3-oxo-2,6-dideoxy-D-glucose; dTDP-2,6-dideoxy-D-kanosamine; dTDP-D-angolosamine; dTDP-4-oxo-2,3,6-trideoxy-D-glucose; dTDP-4-amino-2,3,4,6-tetradeoxy-D-glucose; dTDP-D-forosamine; dTDP-3-methyl-4-oxo-2,6-dideoxy-D-glucose; dTDP-3-amino-3,6-dideoxy-alpha-D-galactopyranose; dTDP-3-dimethylamino-3,6-dideoxy-alpha-D-galactopyranose; dTDP-3-dehydro-6-deoxy-alpha-D-galactopyranose; dTDP-3-acetamido-3,6-dideoxy-alpha-D-galactopyranose; dTDP-alpha-D-fucofuranose; dTDP-3-O-methyl-4-oxo-2,6-dideoxy-L-mannose; dTDP-3-N,N-dimethylamino-2,3,6-trideoxy-4-keto-D-glucose; dTDP-3-N,N-dimethylamino-4-oxo-2,3,6-trideoxy-L-allose; dTDP-4-hydroxyamino-4,6-dideoxy-alpha-D-glucose; dTDP-4-deoxy-4-thio-alpha-D-digitoxose; dTDP-3-O-methyl-beta-L-rhamnose; dTDP-4-oxo-alpha-D-xylose; dTDP-4-oxo-2-deoxy-alpha-D-pentos-2-ene; dTDP-4-oxo-2-deoxy-beta-L-xylose; dTDP-4-amino-2,4-dideoxy-beta-L-xylose; dTDP-4-methylamino-2,4-dideoxy-beta-L-xylose; dTDP-4-ethylamino-3-O-methyl-2,4-dideoxy-L-threo-pentopyranose; dTDP-3-methyl-4-oxo-alpha-D-ribopyranose; dTDP-madurosamine

Related pathways:
- Amino sugar and nucleotide sugar metabolism; Streptomycin biosynthesis
